L-isoleucine biosynthesis in Flavonifractor plautii 1_3_50AFAA

Class: Amino-acid biosynthesis. Proteins placed by automatic annotation (unreviewed entries).

Sub-pathway: 2-oxobutanoate from L-threonine
Step 1 of 1: threonine ammonia-lyase (EC 4.3.1.19). Genes: HMPREF9460_03333 (A0A096CG18)
  L-threonine = 2-oxobutanoate + NH4(+) [RHEA:22108]

Sub-pathway: L-isoleucine from 2-oxobutanoate
Step 1 of 4: acetolactate synthase (EC 2.2.1.6). Genes: HMPREF9460_02689 (A0A096B648), HMPREF9460_02688 (A0A096DAH2)
  2 pyruvate + H(+) = (2S)-2-acetolactate + CO2 [RHEA:25249]
Step 2 of 4: ketol-acid reductoisomerase (NADP(+)) (EC 1.1.1.86); ketol-acid reductoisomerase [NAD(P)(+)] (EC 1.1.1.383). Genes: ilvC (HMPREF9460_02686, A0A096CI71)
  (2R)-2,3-dihydroxy-3-methylbutanoate + NADP(+) = (2S)-2-acetolactate + NADPH + H(+) [RHEA:22068]
  (2R,3R)-2,3-dihydroxy-3-methylpentanoate + NADP(+) = (S)-2-ethyl-2-hydroxy-3-oxobutanoate + NADPH + H(+) [RHEA:13493]
Step 3 of 4: dihydroxy-acid dehydratase (EC 4.2.1.9). Genes: ilvD (HMPREF9460_03195, A0A096B4Q6), ilvD (HMPREF9460_00568, A0A096BC58)
  (2R)-2,3-dihydroxy-3-methylbutanoate = 3-methyl-2-oxobutanoate + H2O [RHEA:24809]
  (2R,3R)-2,3-dihydroxy-3-methylpentanoate = (S)-3-methyl-2-oxopentanoate + H2O [RHEA:27694]
Step 3 of 4: dihydroxy-acid dehydratase (EC 4.2.1.9). Genes: ilvD (HMPREF9460_03341, A0A096B471)
  (2R,3R)-2,3-dihydroxy-3-methylpentanoate = (S)-3-methyl-2-oxopentanoate + H2O [RHEA:27694]
  (2R)-2,3-dihydroxy-3-methylbutanoate = 3-methyl-2-oxobutanoate + H2O [RHEA:24809]
Step 4 of 4: branched-chain-amino-acid transaminase (EC 2.6.1.42). Genes: HMPREF9460_03227 (A0A096CGH6)
  L-isoleucine + 2-oxoglutarate = (S)-3-methyl-2-oxopentanoate + L-glutamate [RHEA:24801]
  L-valine + 2-oxoglutarate = 3-methyl-2-oxobutanoate + L-glutamate [RHEA:24813]
  L-leucine + 2-oxoglutarate = 4-methyl-2-oxopentanoate + L-glutamate [RHEA:18321]
